O-Antigen nucleotide sugar biosynthesis - Pandoraea sputorum
KEGG pathway pspu00541
Organism: Pandoraea sputorum (Prokaryotes > Bacteria > Betaproteobacteria > Pandoraea)
Projected from a reference pathway through KEGG orthologs, so not all of it need apply to this organism.
Class: Metabolism > Glycan biosynthesis and metabolism

The O-antigen is a repetitive glycan polymer with a repeat unit of two to six sugar residues, and comprises the outermost and immunogenic domain of the lipopolysaccharide (map00540). Most of the sugar residues are derived from nucleotide sugars and the genes for their biosynthesis seem to be well conserved among Gram-negative bacterial species. They include UDP-sugars synthesized from Glc-1P via UDP-Glc or from GlcNAc-1P via UDP-GlcNAc, GDP-sugars synthesized from Fru-6P via GDP-Man, and dTDP-sugars and CDP-sugars synthesized from Glc-1P via dTDP-Glc and CDP-Glc, respectively. CMP-sugars are also synthesized from UDP-GlcNAc. The O-antigen nucleotide sugar biosynthesis genes often form gene clusters with glycosyltransferase genes and other processing genes such as for translocation and polymerization.

## dTDP-L-Rha biosynthesis, Glc-1P => dTDP-L-Rha (module M00793, complete in this genome)
(1) D-Glucose 1-phosphate => dTDP-glucose. dTTP + D-Glucose 1-phosphate <=> Diphosphate + dTDP-glucose (R02328, EC 2.7.7.24). Catalysed by glucose-1-phosphate thymidylyltransferase: NA29_23610.
(2) dTDP-glucose => dTDP-4-oxo-6-deoxy-D-glucose. dTDP-glucose <=> dTDP-4-oxo-6-deoxy-D-glucose + H2O (R06513, EC 4.2.1.46). Catalysed by dTDP-glucose 4,6-dehydratase: NA29_23615.
(3) dTDP-4-oxo-6-deoxy-D-glucose <=> dTDP-4-dehydro-beta-L-rhamnose (R06514, EC 5.1.3.13). Catalysed by dTDP-4-dehydrorhamnose 3,5-epimerase: NA29_23605.
(4) dTDP-4-dehydro-beta-L-rhamnose => dTDP-L-rhamnose. dTDP-L-rhamnose + NADP+ <=> dTDP-4-dehydro-beta-L-rhamnose + NADPH + H+ (R02777, EC 1.1.1.133). Catalysed by dTDP-4-dehydrorhamnose reductase: NA29_18135.

## GDP-L-Fuc biosynthesis, GDP-Man => GDP-L-Fuc (module M01016, complete in this genome)
(1) GDP-mannose => GDP-4-dehydro-6-deoxy-D-mannose. GDP-mannose <=> GDP-4-dehydro-6-deoxy-D-mannose + H2O (R00888, EC 4.2.1.47). Catalysed by GDPmannose 4,6-dehydratase: NA29_03290.
(2) GDP-4-dehydro-6-deoxy-D-mannose => GDP-L-fucose. GDP-L-fucose + NADP+ <=> GDP-4-dehydro-6-deoxy-D-mannose + NADPH + H+ (R05692, EC 1.1.1.271). Catalysed by GDP-L-fucose synthase: NA29_03285.

## Further reactions
  UDP-N-acetyl-alpha-D-glucosamine => UDP-2-acetamido-4-dehydro-2,6-dideoxyglucose. UDP-N-acetyl-alpha-D-glucosamine <=> UDP-2-acetamido-4-dehydro-2,6-dideoxyglucose + H2O (R10266, EC 4.2.1.135). Catalysed by UDP-N-acetylglucosamine 4,6-dehydratase: NA29_03275.
  UDP-glucose => UDP-glucuronate. UDP-glucose + H2O + 2 NAD+ <=> UDP-glucuronate + 2 NADH + 2 H+ (R00286, EC 1.1.1.22). Catalysed by UDPglucose 6-dehydrogenase: NA29_21910.
  CDP-4-dehydro-6-deoxy-D-glucose => CDP-4-dehydro-3,6-dideoxy-D-glucose. CDP-4-dehydro-3,6-dideoxy-D-glucose + NAD+ + H2O <=> CDP-4-dehydro-6-deoxy-D-glucose + NADH + H+ (R03391, EC 1.17.1.1). Catalysed by CDP-4-dehydro-6-deoxyglucose reductase, E3: NA29_11865, NA29_23925.
  CDP-4-dehydro-6-deoxy-D-glucose => CDP-4-dehydro-3,6-dideoxy-D-glucose. CDP-4-dehydro-3,6-dideoxy-D-glucose + NADP+ + H2O <=> CDP-4-dehydro-6-deoxy-D-glucose + NADPH + H+ (R03392, EC 1.17.1.1). Catalysed by CDP-4-dehydro-6-deoxyglucose reductase, E3: NA29_11865, NA29_23925.
  D-Mannose 1-phosphate <=> GDP-mannose. GTP + D-Mannose 1-phosphate <=> Diphosphate + GDP-mannose (R00885, EC 2.7.7.13). Catalysed by mannose-1-phosphate guanylyltransferase / mannose-6-phosphate isomerase: NA29_02910, NA29_03280.
  D-Glucose 1-phosphate <=> UDP-glucose. UTP + D-Glucose 1-phosphate <=> Diphosphate + UDP-glucose (R00289, EC 2.7.7.9). Catalysed by UTP--glucose-1-phosphate uridylyltransferase: NA29_12085.
  N-Acetyl-alpha-D-glucosamine 1-phosphate => UDP-N-acetyl-alpha-D-glucosamine. UTP + N-Acetyl-alpha-D-glucosamine 1-phosphate <=> Diphosphate + UDP-N-acetyl-alpha-D-glucosamine (R00416, EC 2.7.7.23). Catalysed by bifunctional UDP-N-acetylglucosamine pyrophosphorylase / glucosamine-1-phosphate N-acetyltransferase: NA29_05860.

## Other genes on the map
  NA29_16965: UDP-glucose 4-epimerase GalE [K01784; EC 5.1.3.2]

## Compounds on the reference map, across all species
UDP-glucose; UDP-N-acetyl-alpha-D-glucosamine; UDP-alpha-D-galactose; D-Fructose 6-phosphate; GDP-mannose; D-Glucose 1-phosphate; CMP-N-acetylneuraminate; UDP-glucuronate; UDP-N-acetyl-D-galactosamine; N-Acetylneuraminate; D-Mannose 6-phosphate; GDP-L-fucose; CDP-glucose; UDP-D-galacturonate; D-Mannose 1-phosphate; N-Acetyl-D-mannosamine; dTDP-4-dehydro-beta-L-rhamnose; dTDP-glucose; UDP-N-acetyl-D-mannosamine; CDP-4-dehydro-6-deoxy-D-glucose; GDP-4-dehydro-6-deoxy-D-mannose; CDP-abequose; UDP-L-iduronate; GDP-6-deoxy-D-talose; GDP-6-deoxy-D-mannose; dTDP-6-deoxy-beta-L-talose; dTDP-L-rhamnose; CDP-3,6-dideoxy-D-glucose; CDP-3,6-dideoxy-D-mannose; UDP-alpha-D-galactofuranose; dTDP-4-amino-4,6-dideoxy-D-glucose; CDP-4-dehydro-3,6-dideoxy-D-glucose; dTDP-4-amino-4,6-dideoxy-D-galactose; N-Acetyl-alpha-D-glucosamine 1-phosphate; UDP-N-acetyl-2-amino-2-deoxy-D-glucuronate; UDP-2-acetamido-4-dehydro-2,6-dideoxyglucose; UDP-2-acetamido-4-amino-2,4,6-trideoxy-alpha-D-glucose; dTDP-4-acetamido-4,6-dideoxy-D-glucose; UDP-N-acetyl-D-mannosaminouronate; dTDP-D-fucose; dTDP-4-oxo-6-deoxy-D-glucose; dTDP-3-oxo-6-deoxy-D-glucose; dTDP-3-amino-3,6-dideoxy-D-glucose; UDP-N-acetyl-D-galactosaminuronic acid; CDP-4-dehydro-3,6-dideoxy-D-glucose epimer; CDP-ascarylose; UDP-2,3-diacetamido-2,3-dideoxy-alpha-D-glucuronate; UDP-2,3-diacetamido-2,3-dideoxy-alpha-D-mannuronate; UDP-2-acetamido-2,6-dideoxy-beta-L-arabino-hexos-4-ulose; dTDP-3-amino-3,6-dideoxy-alpha-D-galactopyranose; dTDP-3-dehydro-6-deoxy-alpha-D-galactopyranose; UDP-4-amino-4,6-dideoxy-N-acetyl-beta-L-altrosamine; UDP-2,4-bis(acetamido)-2,4,6-trideoxy-beta-L-altropyranose; 2,4-Bis(acetamido)-2,4,6-trideoxy-beta-L-altropyranose; Pseudaminic acid; CMP-pseudaminic acid; dTDP-3-acetamido-3,6-dideoxy-alpha-D-galactopyranose; UDP-2-acetamido-3-amino-2,3-dideoxy-alpha-D-glucuronate; UDP-2-acetamido-2-deoxy-alpha-D-ribo-hex-3-uluronate; dTDP-4-acetamido-4,6-dideoxy-alpha-D-galactose; GDP-4-dehydro-3,6-dideoxy-alpha-D-mannose; GDP-beta-L-colitose; GDP-4-amino-4,6-dideoxy-alpha-D-mannose; GDP-4-acetamido-4,6-dideoxy-alpha-D-mannose; dTDP-alpha-D-fucofuranose; UDP-2-acetamido-2,6-dideoxy-beta-L-talose; UDP-2-acetamido-2,6-dideoxy-beta-L-lyxo-4-hexulose; UDP-N-acetyl-beta-L-fucosamine; UDP-2-acetamido-2-deoxy-alpha-D-galacturonamide; UDP-2,3-dideoxy-2-acetamido-3-acetamidino-alpha-D-mannuronic acid; UDP-2-acetamido-4-(D-alanylamino)-2,4,6-trideoxy-alpha-D-glucopyranose; UDP-2-acetamido-4-(D-alanylamino)-2,4,6-trideoxy-alpha-D-mannopyranose; 2-Acetamido-4-(D-alanylamino)-2,4,6-trideoxy-D-mannopyranose; 5-N-Acetyl-7-N-(D-alanyl)-legionaminic acid; CMP-5-N-acetyl-7-N-(D-alanyl)-legionaminic acid; UDP-2,4-diacetamido-2,4,6-trideoxy-beta-L-idose; UDP-2,4-diacetamido-2,4,6-trideoxy-beta-L-gulose; 2,4-Diacetamido-2,4,6-trideoxy-beta-L-gulose; 5,7-Diacetamido-3,5,7,9-tetradeoxy-L-glycero-D-galacto-non-2-ulosonic acid; CMP-5,7-diacetamido-3,5,7,9-tetradeoxy-L-glycero-D-galacto-non-2-ulosonic acid; dTDP-3-acetamido-3,6-dideoxy-alpha-D-glucose; UDP-2-acetamido-2,6-dideoxy-beta-L-mannose; UDP-2-acetamido-2,6-dideoxy-beta-L-glucose; UDP-2-acetamido-2,6-dideoxy-alpha-D-galactose; UDP-2-acetamido-2,6-dideoxy-alpha-D-glucose; UDP-2,6-dideoxy-2-acetamidino-beta-L-galactose; UDP-4-amino-4,6-dideoxy-N-acetyl-beta-L-idosamine; GDP-N-formyl-alpha-D-perosamine; UDP-2-acetamido-4-amino-2,4,6-trideoxy-D-galactose; UDP-2-acetamido-2-deoxy-L-altruronic acid

## Modules complete in this genome
  CMP-KDO biosynthesis, ribulose-5P => CMP-KDO (M00063)
  ADP-LDmanHep biosynthesis, sedoheptulose-7P => ADP-LDmanHep (M00064)
  dTDP-L-Rha biosynthesis, Glc-1P => dTDP-L-Rha (M00793)
  GDP-L-Fuc biosynthesis, GDP-Man => GDP-L-Fuc (M01016)

## Related pathways
  Amino sugar and nucleotide sugar metabolism
